Selenocysteinyl-tRNA(Sec) biosynthesis in Staphylococcus rostri

Class: Aminoacyl-tRNA biosynthesis. Proteins placed by automatic annotation (unreviewed entries).

Sub-pathway: L-seryl-tRNA(Sec) from L-serine and tRNA(Sec)
Step 1 of 1: serine--tRNA ligase (EC 6.1.1.11). Genes: serS (CD122_07625, A0A2K3YMT0)
  tRNA(Sec) + L-serine + ATP = L-seryl-tRNA(Sec) + AMP + diphosphate + H(+) [RHEA:42580]
  tRNA(Ser) + L-serine + ATP = L-seryl-tRNA(Ser) + AMP + diphosphate + H(+) [RHEA:12292]
